Coenzyme metabolism > chlorophyll metabolism > chlorophyll catabolism > chlorophyll b reductase complex > component NOL
Brassica rapa, MapMan bin assignment (PLAZA 5.0)

Identifier: 7.13.2.4.2
Parent bin: Coenzyme metabolism > chlorophyll metabolism > chlorophyll catabolism > chlorophyll b reductase complex

Genes assigned to this bin (1):
- BraA03t09562Z
